One subsystem of Path2Models BMID000000140833, a genome-scale metabolic model of Populus trichocarpa: 1 reaction and 2 genes.
The model assigns no subsystems; reactions are grouped by the KEGG pathway of their KEGG reaction, so a group may be only a fragment of its pathway. Arrows are two-way because the pipeline did not curate directions.

1. R06883, EC 1.14.-.-
   H2O + 1,2-bis(4-hydroxyphenyl)propan-2-ol + NAD(+) <=> H(+) + NADH(2-) + bisphenol A + dioxygen  (intracellular)
   Genes: POPTR_555353 or POPTR_765198

Subsystem: Bisphenol degradation